Amino acid metabolism > biosynthesis > aspartate family > aspartate-derived amino acids > methionine > salvage pathway > methylthioribose-1-phosphate isomerase (MTI)
Erigeron canadensis, MapMan bin assignment (PLAZA 5.0)

Identifier: 4.1.2.2.6.4.3
Parent bin: Amino acid metabolism > biosynthesis > aspartate family > aspartate-derived amino acids > methionine > salvage pathway

Genes assigned to this bin (1):
- ECA234G0641
